Leukotriene B4 biosynthesis in Eurypyga helias

Class: Lipid metabolism. Proteins placed by automatic annotation (unreviewed entries).

Member: leukotriene-A4 hydrolase (EC 3.3.2.6). Genes: N326_07628 (A0A093IVS4)
  leukotriene A4 + H2O = leukotriene B4 [RHEA:22324]
